CNIH2
Organism: Ovis aries

Receptors in cell-cell communication lists:
- GRIA1: listed by ConnectomeDB2025; inferred from the human pair; PMID 23522044